Organism: Davidia involucrata
Source: MapMan bin assignment (PLAZA 5.0)

Isochorismate synthase (1):
Dinv19921

MapMan bin: Phytohormone action > salicylic acid > biosynthesis
Identifier: 11.8.1
Parent bin: Phytohormone action > salicylic acid
Child terms with annotated genes: Phytohormone action > salicylic acid > biosynthesis > isochorismate synthase (1)
